Protein homeostasis > ubiquitin-proteasome system > ubiquitin-fold protein deconjugation > ubiquitin deconjugation > UBP deubiquitinase activities > deubiquitinase (UBP6-7)
Zea mays, MapMan bin assignment (MapMan store resource 537)

Identifier: 19.2.3.1.1.4
Parent bin: Protein homeostasis > ubiquitin-proteasome system > ubiquitin-fold protein deconjugation > ubiquitin deconjugation > UBP deubiquitinase activities

Genes assigned to this bin (2):
- LOC100282385 (ubiquitin carboxyl-terminal hydrolase 6)
- Zm00001d000226
